# Coenzyme metabolism > molybdenum cofactor biosynthesis > molybdopterin biosynthesis > molybdopterin synthase complex > catalytic component CNX6

Organism: Physcomitrium patens
Source: MapMan bin assignment (PLAZA 5.0)

Genes assigned to this bin (2):
- LOC112282891 (uncharacterized LOC112282891)
- LOC112290108 (molybdopterin synthase catalytic subunit)

Identifier: 7.1.2.2.1
Parent bin: Coenzyme metabolism > molybdenum cofactor biosynthesis > molybdopterin biosynthesis > molybdopterin synthase complex
